L-alanine degradation via dehydrogenase pathway in Enterococcus quebecensis

Class: Amino-acid degradation. Proteins placed by automatic annotation (unreviewed entries).

Sub-pathway: NH(3) and pyruvate from L-alanine
Step 1 of 1: alanine dehydrogenase (EC 1.4.1.1). Genes: BCR23_13575 (A0A1E5H0Z1)
  L-alanine + NAD(+) + H2O = pyruvate + NH4(+) + NADH + H(+) [RHEA:18405]
